L-isoleucine biosynthesis in Streptomyces nigrescens

Class: Amino-acid biosynthesis. Proteins placed by automatic annotation (unreviewed entries).

Sub-pathway: L-isoleucine from 2-oxobutanoate
Step 1 of 4: acetolactate synthase (EC 2.2.1.6). Genes: ilvH (Sliba_23410, A0A640TET3)
  2 pyruvate + H(+) = (2S)-2-acetolactate + CO2 [RHEA:25249]
Step 2 of 4: ketol-acid reductoisomerase (NADP(+)) (EC 1.1.1.86); ketol-acid reductoisomerase [NAD(P)(+)] (EC 1.1.1.383). Genes: ilvC1 (Sliba_23400, A0A640TE06)
  (2R)-2,3-dihydroxy-3-methylbutanoate + NADP(+) = (2S)-2-acetolactate + NADPH + H(+) [RHEA:22068]
  (2R,3R)-2,3-dihydroxy-3-methylpentanoate + NADP(+) = (S)-2-ethyl-2-hydroxy-3-oxobutanoate + NADPH + H(+) [RHEA:13493]
Step 3 of 4: dihydroxy-acid dehydratase (EC 4.2.1.9). Genes: ilvD (Sliba_33640, A0A640TKL5)
  (2R,3R)-2,3-dihydroxy-3-methylpentanoate = (S)-3-methyl-2-oxopentanoate + H2O [RHEA:27694]
  (2R)-2,3-dihydroxy-3-methylbutanoate = 3-methyl-2-oxobutanoate + H2O [RHEA:24809]
Step 4 of 4: branched-chain-amino-acid transaminase (EC 2.6.1.42). Genes: ilvE_1 (Sliba_23270, A0A640TFD1)
  L-valine + 2-oxoglutarate = 3-methyl-2-oxobutanoate + L-glutamate [RHEA:24813]
  L-leucine + 2-oxoglutarate = 4-methyl-2-oxopentanoate + L-glutamate [RHEA:18321]
  L-isoleucine + 2-oxoglutarate = (S)-3-methyl-2-oxopentanoate + L-glutamate [RHEA:24801]
